Glyoxylate and dicarboxylate metabolism - Flagellimonas alginilytica
KEGG pathway faj00630
Organism: Flagellimonas alginilytica (Prokaryotes > Bacteria > Bacteroidota > Flagellimonas)
Derived from the reference map by orthology, which does not show that the pathway is active here.
Only part of this genome's gene assignments is listed here.
Class: Metabolism > Carbohydrate metabolism

Glyoxylate cycle (module M00012, complete in this genome)
(1) Acetyl-CoA + Oxaloacetate <=> Citrate. Reaction R00351.
(2) Citrate <=> cis-Aconitate. Reaction R01325.
(3) cis-Aconitate <=> Isocitrate. Reaction R01900.
(4) Isocitrate => Glyoxylate. Isocitrate <=> Succinate + Glyoxylate (R00479, EC 4.1.3.1). Catalysed by isocitrate/methylisocitrate lyase: aceA (ABTP35_03060).
(5) Acetyl-CoA + Glyoxylate <=> (S)-Malate. (S)-Malate + CoA <=> Acetyl-CoA + H2O + Glyoxylate (R00472, EC 2.3.3.9). Catalysed by malate synthase: aceB (ABTP35_03065).
(6) (S)-Malate <=> Oxaloacetate. (S)-Malate + NAD+ <=> Oxaloacetate + NADH + H+ (R00342, EC 1.1.1.37). Catalysed by malate dehydrogenase: mdh (ABTP35_02835).

Further reactions
  Acetyl-CoA => Acetoacetyl-CoA. 2 Acetyl-CoA <=> CoA + Acetoacetyl-CoA (R00238, EC 2.3.1.9). Catalysed by acetyl-CoA C-acetyltransferase: ABTP35_12980.
  Glycine => L-Serine. 5,10-Methylenetetrahydrofolate + Glycine + H2O <=> Tetrahydrofolate + L-Serine (R00945, EC 2.1.2.1). Catalysed by glycine hydroxymethyltransferase: glyA (ABTP35_16600).
  Glycine => Ammonia. Glycine + Tetrahydrofolate + NAD+ <=> 5,10-Methylenetetrahydrofolate + Ammonia + CO2 + NADH + H+ (R01221, EC 1.4.1.27). Catalysed by glycine cleavage system P protein (glycine dehydrogenase): gcvP (ABTP35_03595); dihydrolipoyl dehydrogenase: lpdA (ABTP35_08920), lpdA (ABTP35_12320), lpdA (ABTP35_16285); glycine cleavage system T protein (aminomethyltransferase): gcvT (ABTP35_12930); glycine cleavage system H protein: gcvH (ABTP35_09965).
  L-Glutamine + 2-Oxoglutarate => L-Glutamate. 2 L-Glutamate + 2 Oxidized ferredoxin <=> L-Glutamine + 2-Oxoglutarate + 2 Reduced ferredoxin + 2 H+ (R00021, EC 1.4.7.1). Catalysed by glutamate synthase (ferredoxin): gltB (ABTP35_03780).
  Acetate => Acetyl-CoA. ATP + Acetate + CoA <=> AMP + Diphosphate + Acetyl-CoA (R00235, EC 6.2.1.1). Catalysed by acetyl-CoA synthetase: acs (ABTP35_14500).
  N-Formylderivatives => Formate. 10-Formyltetrahydrofolate + H2O <=> Formate + Tetrahydrofolate (R00944, EC 3.5.1.10). Catalysed by formyltetrahydrofolate deformylase: purU (ABTP35_02195).

Modules complete in this genome
  Glyoxylate cycle (M00012)
  Glycine cleavage system (M00621)
